A KEGG organism pathway
Organism: Coccidioides immitis (Eukaryotes > Fungi > Ascomycetes > Eurotiomycetes)
Projected from a reference pathway through KEGG orthologs, so not all of it need apply to this organism.

## Reaction sequence 1
1) L-Glutamate => N-Acetyl-L-glutamate. Acetyl-CoA + L-Glutamate <=> CoA + N-Acetyl-L-glutamate (R00259, EC 2.3.1.1). Catalysed by amino-acid N-acetyltransferase: CIMG_08172; glutamate N-acetyltransferase / amino-acid N-acetyltransferase: CIMG_06190.
2) N-Acetyl-L-glutamate => N-Acetyl-L-glutamate 5-phosphate. ATP + N-Acetyl-L-glutamate <=> ADP + N-Acetyl-L-glutamate 5-phosphate (R02649, EC 2.7.2.8). Catalysed by N-acetyl-gamma-glutamyl-phosphate reductase / acetylglutamate kinase: CIMG_10081.
3) N-Acetyl-L-glutamate 5-phosphate => N-Acetyl-L-glutamate 5-semialdehyde. N-Acetyl-L-glutamate 5-semialdehyde + Orthophosphate + NADP+ <=> N-Acetyl-L-glutamate 5-phosphate + NADPH + H+ (R03443, EC 1.2.1.38). Catalysed by N-acetyl-gamma-glutamyl-phosphate reductase / acetylglutamate kinase: CIMG_10081.
4) N-Acetyl-L-glutamate 5-semialdehyde => N-Acetylornithine. N-Acetylornithine + 2-Oxoglutarate <=> N-Acetyl-L-glutamate 5-semialdehyde + L-Glutamate (R02283, EC 2.6.1.11). Catalysed by acetylornithine aminotransferase: CIMG_05206.
5) N-Acetylornithine => L-Ornithine. N-Acetylornithine + H2O <=> Acetate + L-Ornithine (R00669, EC 3.5.1.16). Catalysed by acetylornithine deacetylase: CIMG_07326. Alternatively: N-Acetylornithine + L-Glutamate <=> L-Ornithine + N-Acetyl-L-glutamate (R02282, EC 2.3.1.35). Catalysed by glutamate N-acetyltransferase / amino-acid N-acetyltransferase: CIMG_06190.

## Reaction sequence 2
1) Carbamoyl phosphate + L-Ornithine => L-Citrulline. Carbamoyl phosphate + L-Ornithine <=> Orthophosphate + L-Citrulline (R01398, EC 2.1.3.3). Catalysed by ornithine carbamoyltransferase: CIMG_04084.
2) L-Citrulline + L-Aspartate => N-(L-Arginino)succinate. ATP + L-Citrulline + L-Aspartate <=> AMP + Diphosphate + N-(L-Arginino)succinate (R01954, EC 6.3.4.5). Catalysed by argininosuccinate synthase: CIMG_03406.
3) N-(L-Arginino)succinate => L-Arginine + Fumarate. N-(L-Arginino)succinate <=> Fumarate + L-Arginine (R01086, EC 4.3.2.1). Catalysed by argininosuccinate lyase: CIMG_01371.

## Reaction sequence 3 (genes listed for only part of it)
1) Ammonia => L-Glutamine. ATP + L-Glutamate + Ammonia <=> ADP + Orthophosphate + L-Glutamine (R00253, EC 6.3.1.2). Catalysed by glutamine synthetase: CIMG_10075, CIMG_09122.
2) L-Glutamine => Carbamoyl phosphate. 2 ATP + L-Glutamine + HCO3- + H2O <=> 2 ADP + Orthophosphate + L-Glutamate + Carbamoyl phosphate (R00575, EC 6.3.5.5). Catalysed by carbamoyl-phosphate synthase large subunit: CIMG_02226; carbamoyl-phosphate synthase small subunit: CIMG_06058; carbamoyl-phosphate synthase / aspartate carbamoyltransferase: CIMG_09796.
3) Carbamoyl phosphate => L-Citrulline. Reaction R01398 (CIMG_04084), as in step 1 of reaction sequence 2.
4) L-Citrulline => N-(L-Arginino)succinate. Reaction R01954 (CIMG_03406), as in step 2 of reaction sequence 2.
5) N-(L-Arginino)succinate => L-Arginine. Reaction R01086 (CIMG_01371), as in step 3 of reaction sequence 2.
6) L-Arginine => CO2 + Ammonia. Reaction R13308. No gene is listed for this step.

## Further reactions
- N-Acetyl-L-citrulline => L-Citrulline. N-Acetyl-L-citrulline + H2O <=> Acetate + L-Citrulline (R09107, EC 3.5.1.16). Catalysed by acetylornithine deacetylase: CIMG_07326.
- L-Arginine => L-Ornithine + Urea. L-Arginine + H2O <=> L-Ornithine + Urea (R00551, EC 3.5.3.1). Catalysed by arginase: CIMG_03683.
- L-Glutamate <=> Ammonia. L-Glutamate + NAD+ + H2O <=> 2-Oxoglutarate + Ammonia + NADH + H+ (R00243, EC 1.4.1.2). Catalysed by glutamate dehydrogenase: CIMG_00981.
- L-Glutamate <=> Ammonia. L-Glutamate + NADP+ + H2O <=> 2-Oxoglutarate + Ammonia + NADPH + H+ (R00248, EC 1.4.1.4). Catalysed by glutamate dehydrogenase (NADP+): CIMG04095 (CIMG_13766).
- L-Glutamine => Ammonia. L-Glutamine + H2O <=> L-Glutamate + Ammonia (R00256, EC 6.3.5.5). Catalysed by carbamoyl-phosphate synthase large subunit: CIMG_02226; carbamoyl-phosphate synthase small subunit: CIMG_06058; carbamoyl-phosphate synthase / aspartate carbamoyltransferase: CIMG_09796.
- Urea => Ammonia + HCO3-. Urea + 2 H2O <=> HCO3- + 2 Ammonia (R13420, EC 3.5.1.5). Catalysed by urease: CIMG_04935.
- 2-Oxoglutarate => L-Glutamate. L-Alanine + 2-Oxoglutarate <=> Pyruvate + L-Glutamate (R00258, EC 2.6.1.2). Catalysed by alanine transaminase: CIMG_01266.
- 2-Oxoglutarate => L-Glutamate. L-Aspartate + 2-Oxoglutarate <=> Oxaloacetate + L-Glutamate (R00355, EC 2.6.1.1). Catalysed by aspartate aminotransferase, cytoplasmic: CIMG_07862, CIMG_01096; aspartate aminotransferase, mitochondrial: CIMG_01452.

The pathway described above: Arginine biosynthesis - Coccidioides immitis
KEGG pathway cim00220
Class: Metabolism > Amino acid metabolism

## Modules complete in this genome
- Ornithine biosynthesis, glutamate => ornithine (M00028)
- Arginine biosynthesis, ornithine => arginine (M00844)
